# Cationic antimicrobial peptide (CAMP) resistance - Empedobacter falsenii
KEGG pathway efal01503
Organism: Empedobacter falsenii (Prokaryotes > Bacteria > Bacteroidota > Empedobacter)
Genes are placed on KEGG's reference pathway by orthology. The organism may not use every step.
Only part of this genome's gene assignments is listed here.
Class: Human Diseases > Drug resistance: antimicrobial

Interactions and regulation (reference wiring, genes placed by orthology):
  FH779_11260 [acrA] binds FH779_00855 [acrB]/FH779_05745 [acrB].
  The complex of FH779_11260 [acrA] + FH779_00855 [acrB]/FH779_05745 [acrB] binds FH779_08835 [tolC].
  lpxA activates KDO2-lipid A.

Genes:
  lpxA (FH779_10695): acyl-ACP--UDP-N-acetylglucosamine O-acyltransferase [K00677; EC 2.3.1.129]
  FH779_05005: N-acetylmuramoyl-L-alanine amidase [K01448; EC 3.5.1.28]
  FH779_05015: N-acetylmuramoyl-L-alanine amidase [K01448; EC 3.5.1.28]
  FH779_12905: N-acetylmuramoyl-L-alanine amidase [K01448; EC 3.5.1.28]
  FH779_11260: efflux RND transporter periplasmic adaptor subunit [K03585]
  FH779_09045: peptidylprolyl isomerase [K03767; EC 5.2.1.8]
  FH779_10325: peptidylprolyl isomerase [K03767; EC 5.2.1.8]
  FH779_01645: Do family serine endopeptidase [K04771; EC 3.4.21.107]
  FH779_08835: TolC family protein [K12340]
  FH779_11205: lysylphosphatidylglycerol synthetase family protein [K14205; EC 2.3.2.3]
  FH779_00855: efflux RND transporter permease subunit [K18138]
  FH779_05745: efflux RND transporter permease subunit [K18138]
